Organism: Manihot esculenta
Source: MapMan bin assignment (MapMan store resource 540)

Genes assigned to this bin (1):
- LOC110620700 (pentatricopeptide repeat-containing protein At2g44880)

MapMan bin: RNA processing > organelle machinery > RNA modification > C-to-U RNA editing > PPR-type RNA editing factor activities > RNA editing factor (AHG11)
Identifier: 16.6.2.2.4.19
Parent bin: RNA processing > organelle machinery > RNA modification > C-to-U RNA editing > PPR-type RNA editing factor activities
